# OB01G48340 targets

Organism: Oryza brachyantha
Source: PlantRegMap
Method: promoter scan with the factor's binding motif, no further support

Genes with the motif in their promoter (255):
OB06G22770, OB03G46730, OB09G23680, OB0351G10010, OB11G24440, OB02G34700, EPlOBRG00000001569, OB05G16520, OB06G31750, OB03G36240, OB02G29940, OB09G12030, OB03G12790, OB06G33820, OB01G13890, OB10G22730, OB06G19870, OB05G33940, OB04G15680, OB01G23470, OB04G33980, OB12G16400, OB06G35420, OB02G29820, OB05G18340,
OB02G35210, OB02G14870, OB02G36820, OB07G24700, OB05G11400, OB05G29510, OB12G15350, OB09G22170, OB02G15020, OB02G40500, OB07G29400, OB11G22300, OB01G39250, OB08G21560, OB02G10190, EPlOBRG00000000150, OB02G32610, OB02G39850, OB02G43480, OB02G11290, OB02G36320, OB03G27560, OB05G26610, OB08G30100, OB12G12900,
OB01G24780, OB10G10670, OB01G10580, OB01G30790, OB04G29170, OB03G44810, OB05G16570, OB01G42290, OB01G24880, OB02G29930, OB08G19220, OB08G18550, OB07G11030, OB09G11970, OB03G36700, OB05G35220, OB05G15290, OB03G36750, OB01G25820, OB07G20950, OB06G27410, EPlOBRG00000001244, OB0037G10100, OB04G26680, OB04G11810,
OB06G15180, OB02G12080, OB09G11090, OB07G30870, OB11G24020, OB07G17650, OB10G20810, OB01G48760, OB12G14610, OB07G12970, OB03G10520, OB04G21930, OB01G22820, OB01G46260, OB01G35010, OB10G22410, OB07G16960, OB05G12590, OB01G55070, OB06G35490, OB03G40360, OB08G12220, OB05G30150, OB11G13350, OB03G42640,
OB10G25180, OB10G11000, OB11G12500, OB03G42820, EPlOBRG00000000777, OB01G14710, OB07G20440, OB03G41720, EPlOBRG00000001363, OB10G13610, OB06G26850, OB10G26910, OB08G24330, OB10G24710, OB09G22680, OB03G39530, OB05G12300, EPlOBRG00000000679, OB03G15330, OB04G12050, OB08G16880, OB02G36660, OB11G25050, OB08G23830, OB06G24090,
OB03G48720, OB01G25950, OB01G26680, OB03G17740, OB02G39950, OB05G27120, OB01G50690, OB10G23110, OB01G46590, OB06G32060, OB10G11690, OB10G10220, OB12G22230, OB11G22980, OB10G17120, OB02G29390, EPlOBRG00000000043, OB05G27060, OB07G23880, OB03G46680, OB05G25240, OB07G21780, OB10G22580, OB01G48330, OB02G19390,
OB04G24190, OB11G15240, EPlOBRG00000001365, EPlOBRG00000000107, OB03G20770, OB12G14690, EPlOBRG00000001040, OB03G23580, OB03G20700, OB05G26650, OB07G23080, OB04G17670, OB11G27750, OB02G37250, OB06G11990, OB06G23230, OB06G31480, OB04G27280, OB02G25570, OB02G10630, OB03G26030, OB07G13050, OB10G26230, OB02G28100, OB10G23670,
OB12G11680, OB01G42850, OB05G10100, EPlOBRG00000001720, OB02G21520, OB12G16830, OB10G14300, OB03G42590, OB01G16710, OB04G19460, OB03G18320, OB10G18760, OB05G34980, OB08G19290, OB01G22750, OB08G27240, OB01G20400, EPlOBRG00000001298, OB06G20840, OB01G27970, OB03G30100, OB09G22720, OB01G27500, OB02G44990, OB11G15560,
OB02G20550, OB0132G10020, OB07G30140, OB07G20800, OB09G10290, OB07G10210, OB06G16030, OB03G17150, OB04G27480, OB10G10330, OB12G19500, OB11G14090, EPlOBRG00000000833, OB02G12850, OB05G34740, OB12G19000, OB07G14090, OB05G24280, OB11G12930, OB05G21510, OB05G26940, OB09G18140, OB03G28700, OB01G53680, OB11G26910,
OB05G22970, OB11G14560, OB08G20940, OB06G35450, OB06G28870, OB06G18010, OB05G22600, OB02G41770, OB11G11170, OB03G31540, OB01G27030, OB04G35130, OB05G13690, OB03G11310, OB01G16700, OB03G21620, OB06G23610, OB07G18190, OB05G17800, OB04G33890, OB08G21300, OB11G28040, OB03G37800, OB08G14460, OB02G23710,
OB08G26740, OB02G24040, OB04G14810, OB04G22510, OB12G12730
